UMP biosynthesis via salvage pathway in Geoglobus ahangari

Class: Pyrimidine metabolism. Proteins placed by automatic annotation (unreviewed entries).

Sub-pathway: UMP from uracil
Step 1 of 1: uracil phosphoribosyltransferase (EC 2.4.2.9). Genes: upp (GAH_00056, A0A0F7IH06)
  UMP + diphosphate = 5-phospho-alpha-D-ribose 1-diphosphate + uracil [RHEA:13017]
